Glyma.05G148800 targets
Glycine max, PlantRegMap

Method: promoter scan with the factor's binding motif, no further support

Genes with the motif in their promoter (1326):
Glyma.01G013600, Glyma.01G019000, Glyma.01G020800, Glyma.01G026100, Glyma.01G043200, Glyma.01G047700, Glyma.01G048000, Glyma.01G051700, Glyma.01G051900, Glyma.01G065200, Glyma.01G074200, Glyma.01G077500, Glyma.01G079400, Glyma.01G087700, Glyma.01G092600, Glyma.01G093500, Glyma.01G100400, Glyma.01G104400, Glyma.01G112000, Glyma.01G113300, Glyma.01G117100, Glyma.01G125300, Glyma.01G129800, Glyma.01G137300, Glyma.01G151300,
Glyma.01G157100, Glyma.01G158800, Glyma.01G159100, Glyma.01G164900, Glyma.01G169400, Glyma.01G187400, Glyma.01G188500, Glyma.01G190400, Glyma.01G190800, Glyma.01G191300, Glyma.01G195500, Glyma.01G195600, Glyma.01G203300, Glyma.01G207500, Glyma.01G210900, Glyma.01G212400, Glyma.01G215000, Glyma.01G216300, Glyma.01G216500, Glyma.01G218600, Glyma.01G222100, Glyma.01G223700, Glyma.01G228100, Glyma.01G235300, Glyma.01G235400,
Glyma.01G236200, Glyma.01G238600, Glyma.01G243200, Glyma.02G003400, Glyma.02G008100, Glyma.02G011700, Glyma.02G016700, Glyma.02G029600, Glyma.02G031900, Glyma.02G033200, Glyma.02G042100, Glyma.02G043300, Glyma.02G045900, Glyma.02G047200, Glyma.02G048700, Glyma.02G055100, Glyma.02G057300, Glyma.02G058200, Glyma.02G058500, Glyma.02G059500, Glyma.02G071700, Glyma.02G082300, Glyma.02G110100, Glyma.02G122100, Glyma.02G126900,
Glyma.02G132300, Glyma.02G137000, Glyma.02G138700, Glyma.02G144200, Glyma.02G148600, Glyma.02G149000, Glyma.02G151400, Glyma.02G153500, Glyma.02G155000, Glyma.02G156500, Glyma.02G162700, Glyma.02G165100, Glyma.02G168900, Glyma.02G172900, Glyma.02G175900, Glyma.02G180200, Glyma.02G180500, Glyma.02G186300, Glyma.02G187600, Glyma.02G189500, Glyma.02G190300, Glyma.02G195200, Glyma.02G196300, Glyma.02G203200, Glyma.02G211900,
Glyma.02G214100, Glyma.02G223600, Glyma.02G224100, Glyma.02G231200, Glyma.02G233100, Glyma.02G235700, Glyma.02G240100, Glyma.02G240900, Glyma.02G242900, Glyma.02G248700, Glyma.02G253900, Glyma.02G255600, Glyma.02G255700, Glyma.02G257000, Glyma.02G257400, Glyma.02G262400, Glyma.02G264400, Glyma.02G266700, Glyma.02G268100, Glyma.02G269400, Glyma.02G269600, Glyma.02G274000, Glyma.02G280400, Glyma.02G282700, Glyma.02G284700,
Glyma.02G291500, Glyma.02G300000, Glyma.02G303500, Glyma.02G303600, Glyma.03G002700, Glyma.03G004600, Glyma.03G005500, Glyma.03G008200, Glyma.03G018400, Glyma.03G019300, Glyma.03G020700, Glyma.03G023000, Glyma.03G030700, Glyma.03G034000, Glyma.03G042000, Glyma.03G059200, Glyma.03G067000, Glyma.03G071600, Glyma.03G075100, Glyma.03G088800, Glyma.03G097200, Glyma.03G110700, Glyma.03G112400, Glyma.03G122300, Glyma.03G123400,
Glyma.03G125800, Glyma.03G128600, Glyma.03G129400, Glyma.03G141400, Glyma.03G148600, Glyma.03G149100, Glyma.03G154700, Glyma.03G155300, Glyma.03G156000, Glyma.03G158500, Glyma.03G167500, Glyma.03G169500, Glyma.03G173100, Glyma.03G182300, Glyma.03G188700, Glyma.03G189400, Glyma.03G191600, Glyma.03G198800, Glyma.03G199700, Glyma.03G209600, Glyma.03G214600, Glyma.03G218200, Glyma.03G233500, Glyma.03G247200, Glyma.03G249300,
Glyma.04G011800, Glyma.04G015900, Glyma.04G025300, Glyma.04G034200, Glyma.04G043800, Glyma.04G053800, Glyma.04G054700, Glyma.04G068900, Glyma.04G078900, Glyma.04G079500, Glyma.04G082100, Glyma.04G086800, Glyma.04G088600, Glyma.04G091900, Glyma.04G095300, Glyma.04G100500, Glyma.04G100700, Glyma.04G103300, Glyma.04G107600, Glyma.04G111800, Glyma.04G114600, Glyma.04G123800, Glyma.04G127200, Glyma.04G129300, Glyma.04G145500,
Glyma.04G152400, Glyma.04G157700, Glyma.04G162700, Glyma.04G170700, Glyma.04G171500, Glyma.04G182700, Glyma.04G194000, Glyma.04G200700, Glyma.04G209400, Glyma.04G210800, Glyma.04G219000, Glyma.04G229600, Glyma.04G232700, Glyma.04G237900, Glyma.04G242600, Glyma.04G256700, Glyma.04G257400, Glyma.05G001300, Glyma.05G005200, Glyma.05G008500, Glyma.05G009000, Glyma.05G009100, Glyma.05G011100, Glyma.05G013700, Glyma.05G017100,
Glyma.05G026900, Glyma.05G027300, Glyma.05G029900, Glyma.05G030400, Glyma.05G049700, Glyma.05G050700, Glyma.05G052000, Glyma.05G061000, Glyma.05G064200, Glyma.05G075300, Glyma.05G077100, Glyma.05G079400, Glyma.05G086500, Glyma.05G089400, Glyma.05G089800, Glyma.05G090100, Glyma.05G090700, Glyma.05G093000, Glyma.05G095600, Glyma.05G100500, Glyma.05G102000, Glyma.05G102200, Glyma.05G104000, Glyma.05G104700, Glyma.05G105600,
Glyma.05G112000, Glyma.05G119100, Glyma.05G120700, Glyma.05G123400, Glyma.05G125300, Glyma.05G126300, Glyma.05G127700, Glyma.05G137800, Glyma.05G148600, Glyma.05G159500, Glyma.05G159900, Glyma.05G164200, Glyma.05G170100, Glyma.05G179500, Glyma.05G185700, Glyma.05G187300, Glyma.05G191500, Glyma.05G191900, Glyma.05G192100, Glyma.05G197800, Glyma.05G200100, Glyma.05G204300, Glyma.05G209200, Glyma.05G210000, Glyma.05G211000,
Glyma.05G213400, Glyma.05G221400, Glyma.05G225700, Glyma.05G228900, Glyma.05G238400, Glyma.05G241400, Glyma.06G004400, Glyma.06G004600, Glyma.06G008200, Glyma.06G015900, Glyma.06G018900, Glyma.06G019000, Glyma.06G022200, Glyma.06G024800, Glyma.06G024900, Glyma.06G034400, Glyma.06G044300, Glyma.06G052500, Glyma.06G054000, Glyma.06G061800, Glyma.06G070300, Glyma.06G076400, Glyma.06G087700, Glyma.06G088500, Glyma.06G090100,
Glyma.06G090600, Glyma.06G092600, Glyma.06G093700, Glyma.06G094700, Glyma.06G107900, Glyma.06G115900, Glyma.06G116900, Glyma.06G121500, Glyma.06G122300, Glyma.06G123300, Glyma.06G126800, Glyma.06G135100, Glyma.06G137300, Glyma.06G137800, Glyma.06G142500, Glyma.06G153800, Glyma.06G161900, Glyma.06G169100, Glyma.06G171100, Glyma.06G171200, Glyma.06G173200, Glyma.06G173800, Glyma.06G174000, Glyma.06G179000, Glyma.06G180000,
Glyma.06G180500, Glyma.06G188900, Glyma.06G197700, Glyma.06G197800, Glyma.06G203000, Glyma.06G203300, Glyma.06G204500, Glyma.06G205000, Glyma.06G207300, Glyma.06G209900, Glyma.06G221700, Glyma.06G228400, Glyma.06G229100, Glyma.06G230200, Glyma.06G230900, Glyma.06G243100, Glyma.06G247600, Glyma.06G255200, Glyma.06G264900, Glyma.06G287100, Glyma.06G287900, Glyma.06G288100, Glyma.06G288300, Glyma.06G289500, Glyma.06G293300,
Glyma.06G293700, Glyma.06G303300, Glyma.06G303800, Glyma.06G305100, Glyma.06G305300, Glyma.06G306700, Glyma.06G313500, Glyma.06G317800, Glyma.06G319900, Glyma.06G320800, Glyma.06G322100, Glyma.07G000700, Glyma.07G007700, Glyma.07G012600, Glyma.07G012700, Glyma.07G015300, Glyma.07G033300, Glyma.07G035700, Glyma.07G037900, Glyma.07G039800, Glyma.07G041600, Glyma.07G042900, Glyma.07G044300, Glyma.07G050000, Glyma.07G065900,
Glyma.07G073800, Glyma.07G074400, Glyma.07G081500, Glyma.07G086400, Glyma.07G091400, Glyma.07G096600, Glyma.07G096900, Glyma.07G101800, Glyma.07G106900, Glyma.07G109800, Glyma.07G120700, Glyma.07G140300, Glyma.07G142900, Glyma.07G146200, Glyma.07G153100, Glyma.07G157500, Glyma.07G162800, Glyma.07G165000, Glyma.07G169200, Glyma.07G172200, Glyma.07G173700, Glyma.07G174900, Glyma.07G176200, Glyma.07G177700, Glyma.07G184200,
Glyma.07G187900, Glyma.07G195800, Glyma.07G197300, Glyma.07G197400, Glyma.07G214900, Glyma.07G219900, Glyma.07G220400, Glyma.07G221500, Glyma.07G223400, Glyma.07G224300, Glyma.07G225300, Glyma.07G230900, Glyma.07G231400, Glyma.07G235500, Glyma.07G237700, Glyma.07G245900, Glyma.07G257500, Glyma.07G258500, Glyma.07G260000, Glyma.07G260800, Glyma.07G262800, Glyma.07G269300, Glyma.08G000400, Glyma.08G000900, Glyma.08G004900,
Glyma.08G006300, Glyma.08G007400, Glyma.08G014600, Glyma.08G017800, Glyma.08G018000, Glyma.08G021200, Glyma.08G022200, Glyma.08G029700, Glyma.08G029800, Glyma.08G032600, Glyma.08G033300, Glyma.08G034500, Glyma.08G036000, Glyma.08G042500, Glyma.08G044200, Glyma.08G049800, Glyma.08G050000, Glyma.08G050700, Glyma.08G052500, Glyma.08G056100, Glyma.08G057400, Glyma.08G066400, Glyma.08G070600, Glyma.08G072700, Glyma.08G073100,
Glyma.08G095800, Glyma.08G098300, Glyma.08G098600, Glyma.08G119000, Glyma.08G120600, Glyma.08G137600, Glyma.08G142800, Glyma.08G145600, Glyma.08G152800, Glyma.08G157300, Glyma.08G158700, Glyma.08G164000, Glyma.08G172400, Glyma.08G181300, Glyma.08G182000, Glyma.08G183900, Glyma.08G188100, Glyma.08G193700, Glyma.08G193900, Glyma.08G198600, Glyma.08G200000, Glyma.08G200800, Glyma.08G203800, Glyma.08G205100, Glyma.08G206300,
Glyma.08G219200, Glyma.08G221800, Glyma.08G230100, Glyma.08G248600, Glyma.08G254700, Glyma.08G255300, Glyma.08G255400, Glyma.08G257600, Glyma.08G259600, Glyma.08G260700, Glyma.08G262100, Glyma.08G265600, Glyma.08G278000, Glyma.08G279400, Glyma.08G283400, Glyma.08G290800, Glyma.08G290900, Glyma.08G291600, Glyma.08G291700, Glyma.08G294300, Glyma.08G297300, Glyma.08G306700, Glyma.08G311200, Glyma.08G312800, Glyma.08G313000,
Glyma.08G318900, Glyma.08G319600, Glyma.08G324300, Glyma.08G324700, Glyma.08G325100, Glyma.08G329700, Glyma.08G330000, Glyma.08G330300, Glyma.08G332400, Glyma.08G337300, Glyma.08G343800, Glyma.08G345700, Glyma.08G346100, Glyma.08G347500, Glyma.08G355800, Glyma.08G364700, Glyma.09G002500, Glyma.09G003200, Glyma.09G010300, Glyma.09G012100, Glyma.09G014600, Glyma.09G025900, Glyma.09G027000, Glyma.09G030100, Glyma.09G032400,
Glyma.09G033800, Glyma.09G034200, Glyma.09G034500, Glyma.09G034800, Glyma.09G035200, Glyma.09G046600, Glyma.09G050700, Glyma.09G051400, Glyma.09G051800, Glyma.09G055100, Glyma.09G056200, Glyma.09G057600, Glyma.09G065000, Glyma.09G072600, Glyma.09G079100, Glyma.09G083700, Glyma.09G084600, Glyma.09G087700, Glyma.09G093500, Glyma.09G094700, Glyma.09G103900, Glyma.09G105900, Glyma.09G111300, Glyma.09G112300, Glyma.09G114800,
Glyma.09G118400, Glyma.09G133000, Glyma.09G133600, Glyma.09G134800, Glyma.09G134900, Glyma.09G136500, Glyma.09G136700, Glyma.09G136800, Glyma.09G148100, Glyma.09G150600, Glyma.09G153500, Glyma.09G155400, Glyma.09G160200, Glyma.09G161700, Glyma.09G162700, Glyma.09G165100, Glyma.09G174700, Glyma.09G177300, Glyma.09G181700, Glyma.09G182500, Glyma.09G184600, Glyma.09G191100, Glyma.09G194300, Glyma.09G196100, Glyma.09G197300,
Glyma.09G206300, Glyma.09G225500, Glyma.09G226100, Glyma.09G229200, Glyma.09G230100, Glyma.09G237100, Glyma.09G246400, Glyma.09G251600, Glyma.09G253800, Glyma.09G254100, Glyma.09G255200, Glyma.09G257300, Glyma.09G258800, Glyma.09G261400, Glyma.09G269700, Glyma.09G273000, Glyma.09G275400, Glyma.09G276800, Glyma.10G003400, Glyma.10G005300, Glyma.10G006100, Glyma.10G009200, Glyma.10G014800, Glyma.10G020700, Glyma.10G020800,
Glyma.10G024700, Glyma.10G030000, Glyma.10G036500, Glyma.10G039100, Glyma.10G039300, Glyma.10G040700, Glyma.10G048100, Glyma.10G066300, Glyma.10G071600, Glyma.10G073000, Glyma.10G075100, Glyma.10G089200, Glyma.10G096300, Glyma.10G096400, Glyma.10G101900, Glyma.10G104500, Glyma.10G106200, Glyma.10G112400, Glyma.10G117700, Glyma.10G124200, Glyma.10G126900, Glyma.10G137000, Glyma.10G142900, Glyma.10G150900, Glyma.10G156000,
Glyma.10G156500, Glyma.10G158100, Glyma.10G169600, Glyma.10G172200, Glyma.10G176200, Glyma.10G176400, Glyma.10G178600, Glyma.10G186800, Glyma.10G186900, Glyma.10G188000, Glyma.10G191200, Glyma.10G191900, Glyma.10G193200, Glyma.10G195700, Glyma.10G196600, Glyma.10G208300, Glyma.10G209800, Glyma.10G210200, Glyma.10G226000, Glyma.10G226900, Glyma.10G229700, Glyma.10G236100, Glyma.10G237800, Glyma.10G247700, Glyma.10G252300,
Glyma.10G267800, Glyma.10G270600, Glyma.10G272000, Glyma.10G276000, Glyma.10G281800, Glyma.10G283600, Glyma.10G288600, Glyma.10G288800, Glyma.10G290400, Glyma.10G291200, Glyma.10G297500, Glyma.11G000100, Glyma.11G003100, Glyma.11G007000, Glyma.11G007700, Glyma.11G020800, Glyma.11G021100, Glyma.11G023900, Glyma.11G039700, Glyma.11G046100, Glyma.11G046200, Glyma.11G056900, Glyma.11G065500, Glyma.11G066600, Glyma.11G069100,
Glyma.11G078100, Glyma.11G085600, Glyma.11G087200, Glyma.11G092200, Glyma.11G106800, Glyma.11G108300, Glyma.11G111600, Glyma.11G113700, Glyma.11G119300, Glyma.11G120900, Glyma.11G123000, Glyma.11G127900, Glyma.11G130800, Glyma.11G136300, Glyma.11G143600, Glyma.11G145300, Glyma.11G151600, Glyma.11G159200, Glyma.11G160400, Glyma.11G173100, Glyma.11G177500, Glyma.11G180300, Glyma.11G183800, Glyma.11G196300, Glyma.11G205900,
Glyma.11G206600, Glyma.11G220800, Glyma.11G221800, Glyma.11G222700, Glyma.11G226500, Glyma.11G227100, Glyma.11G230000, Glyma.11G233200, Glyma.11G245100, Glyma.11G245200, Glyma.11G252800, Glyma.12G009300, Glyma.12G011100, Glyma.12G014100, Glyma.12G034000, Glyma.12G036400, Glyma.12G036800, Glyma.12G039400, Glyma.12G039600, Glyma.12G044500, Glyma.12G056200, Glyma.12G062600, Glyma.12G063200, Glyma.12G066500, Glyma.12G078600,
Glyma.12G080500, Glyma.12G088200, Glyma.12G093500, Glyma.12G093700, Glyma.12G093900, Glyma.12G095400, Glyma.12G097400, Glyma.12G097700, Glyma.12G099600, Glyma.12G099900, Glyma.12G101500, Glyma.12G102100, Glyma.12G103700, Glyma.12G115700, Glyma.12G127900, Glyma.12G132200, Glyma.12G144300, Glyma.12G156600, Glyma.12G164000, Glyma.12G164600, Glyma.12G166000, Glyma.12G170900, Glyma.12G174000, Glyma.12G174100, Glyma.12G175300,
Glyma.12G181400, Glyma.12G183100, Glyma.12G185000, Glyma.12G185900, Glyma.12G188500, Glyma.12G192900, Glyma.12G194200, Glyma.12G200300, Glyma.12G201700, Glyma.12G203700, Glyma.12G224200, Glyma.12G224600, Glyma.12G239700, Glyma.13G030600, Glyma.13G033800, Glyma.13G036400, Glyma.13G037900, Glyma.13G038500, Glyma.13G039500, Glyma.13G042400, Glyma.13G042800, Glyma.13G043600, Glyma.13G047300, Glyma.13G049800, Glyma.13G053400,
Glyma.13G054100, Glyma.13G057700, Glyma.13G060100, Glyma.13G061400, Glyma.13G064600, Glyma.13G065800, Glyma.13G067300, Glyma.13G068400, Glyma.13G074900, Glyma.13G078500, Glyma.13G082500, Glyma.13G085100, Glyma.13G092000, Glyma.13G097700, Glyma.13G107300, Glyma.13G122100, Glyma.13G131300, Glyma.13G137900, Glyma.13G142700, Glyma.13G153500, Glyma.13G153900, Glyma.13G158500, Glyma.13G162900, Glyma.13G163500, Glyma.13G172300,
Glyma.13G174700, Glyma.13G177400, Glyma.13G178800, Glyma.13G186800, Glyma.13G187000, Glyma.13G187900, Glyma.13G191500, Glyma.13G195000, Glyma.13G201700, Glyma.13G202300, Glyma.13G203000, Glyma.13G211000, Glyma.13G211100, Glyma.13G212900, Glyma.13G217200, Glyma.13G218000, Glyma.13G220500, Glyma.13G222500, Glyma.13G228100, Glyma.13G228500, Glyma.13G239600, Glyma.13G239700, Glyma.13G242100, Glyma.13G247300, Glyma.13G257200,
Glyma.13G260400, Glyma.13G261200, Glyma.13G262400, Glyma.13G263200, Glyma.13G266500, Glyma.13G274700, Glyma.13G285600, Glyma.13G288200, Glyma.13G288400, Glyma.13G289500, Glyma.13G290100, Glyma.13G292700, Glyma.13G296500, Glyma.13G302000, Glyma.13G303600, Glyma.13G304700, Glyma.13G304900, Glyma.13G305000, Glyma.13G308400, Glyma.13G310800, Glyma.13G318400, Glyma.13G319500, Glyma.13G324700, Glyma.13G331500, Glyma.13G331800,
Glyma.13G341800, Glyma.13G342700, Glyma.13G342900, Glyma.13G346000, Glyma.13G354000, Glyma.13G357400, Glyma.13G365400, Glyma.13G371900, Glyma.14G001600, Glyma.14G002300, Glyma.14G003700, Glyma.14G005400, Glyma.14G011300, Glyma.14G013100, Glyma.14G013600, Glyma.14G020200, Glyma.14G031600, Glyma.14G031800, Glyma.14G047500, Glyma.14G055000, Glyma.14G055200, Glyma.14G055300, Glyma.14G062400, Glyma.14G064600, Glyma.14G074300,
Glyma.14G081400, Glyma.14G081700, Glyma.14G093300, Glyma.14G093400, Glyma.14G103400, Glyma.14G111600, Glyma.14G112500, Glyma.14G126900, Glyma.14G128400, Glyma.14G129600, Glyma.14G131900, Glyma.14G133900, Glyma.14G134500, Glyma.14G135100, Glyma.14G138700, Glyma.14G145500, Glyma.14G150500, Glyma.14G150600, Glyma.14G162000, Glyma.14G166100, Glyma.14G168700, Glyma.14G171000, Glyma.14G179200, Glyma.14G179500, Glyma.14G183600,
Glyma.14G184400, Glyma.14G190300, Glyma.14G198700, Glyma.14G201200, Glyma.14G203700, Glyma.14G204300, Glyma.14G205500, Glyma.14G218800, Glyma.14G224000, Glyma.15G001800, Glyma.15G005100, Glyma.15G007800, Glyma.15G012300, Glyma.15G015800, Glyma.15G025300, Glyma.15G031500, Glyma.15G040100, Glyma.15G040600, Glyma.15G042900, Glyma.15G045400, Glyma.15G048500, Glyma.15G050400, Glyma.15G052600, Glyma.15G057700, Glyma.15G060600,
Glyma.15G065200, Glyma.15G066700, Glyma.15G067700, Glyma.15G068000, Glyma.15G070400, Glyma.15G072400, Glyma.15G075300, Glyma.15G079100, Glyma.15G079800, Glyma.15G086700, Glyma.15G089500, Glyma.15G091200, Glyma.15G091900, Glyma.15G099100, Glyma.15G107700, Glyma.15G121600, Glyma.15G129200, Glyma.15G129700, Glyma.15G138400, Glyma.15G141000, Glyma.15G146500, Glyma.15G147100, Glyma.15G150700, Glyma.15G154500, Glyma.15G155600,
Glyma.15G162500, Glyma.15G168100, Glyma.15G170800, Glyma.15G174100, Glyma.15G183300, Glyma.15G183700, Glyma.15G187900, Glyma.15G188000, Glyma.15G201400, Glyma.15G205200, Glyma.15G207800, Glyma.15G209800, Glyma.15G212100, Glyma.15G217000, Glyma.15G222600, Glyma.15G224100, Glyma.15G225200, Glyma.15G226900, Glyma.15G233600, Glyma.15G236900, Glyma.15G238600, Glyma.15G243600, Glyma.15G263400, Glyma.15G266800, Glyma.15G268000,
Glyma.15G268900, Glyma.15G270900, Glyma.15G271000, Glyma.16G003400, Glyma.16G008800, Glyma.16G011200, Glyma.16G012600, Glyma.16G018600, Glyma.16G019800, Glyma.16G021700, Glyma.16G021900, Glyma.16G026900, Glyma.16G034900, Glyma.16G035100, Glyma.16G040700, Glyma.16G041300, Glyma.16G050300, Glyma.16G050900, Glyma.16G053000, Glyma.16G053300, Glyma.16G054200, Glyma.16G058000, Glyma.16G060700, Glyma.16G063000, Glyma.16G063500,
Glyma.16G072700, Glyma.16G074500, Glyma.16G079900, Glyma.16G089000, Glyma.16G089500, Glyma.16G091300, Glyma.16G093300, Glyma.16G105900, Glyma.16G113100, Glyma.16G118100, Glyma.16G118500, Glyma.16G123900, Glyma.16G124400, Glyma.16G124600, Glyma.16G128500, Glyma.16G136400, Glyma.16G136800, Glyma.16G137800, Glyma.16G140400, Glyma.16G141800, Glyma.16G146600, Glyma.16G148900, Glyma.16G152900, Glyma.16G154500, Glyma.16G159000,
Glyma.16G168500, Glyma.16G170900, Glyma.16G174500, Glyma.16G175700, Glyma.16G177000, Glyma.16G181600, Glyma.16G184500, Glyma.16G187200, Glyma.16G193900, Glyma.16G194000, Glyma.16G194200, Glyma.16G195900, Glyma.16G196300, Glyma.16G197500, Glyma.16G199400, Glyma.16G201700, Glyma.16G202700, Glyma.16G203600, Glyma.16G211400, Glyma.16G213400, Glyma.16G217200, Glyma.16G219800, Glyma.17G003500, Glyma.17G003900, Glyma.17G004000,
Glyma.17G004600, Glyma.17G006300, Glyma.17G006600, Glyma.17G009700, Glyma.17G014000, Glyma.17G015600, Glyma.17G025500, Glyma.17G029000, Glyma.17G029100, Glyma.17G032200, Glyma.17G041100, Glyma.17G044700, Glyma.17G053700, Glyma.17G059100, Glyma.17G060600, Glyma.17G061900, Glyma.17G062200, Glyma.17G067800, Glyma.17G073800, Glyma.17G081900, Glyma.17G084200, Glyma.17G089700, Glyma.17G095300, Glyma.17G096900, Glyma.17G098800,
Glyma.17G099200, Glyma.17G100000, Glyma.17G105100, Glyma.17G116100, Glyma.17G137000, Glyma.17G144700, Glyma.17G146600, Glyma.17G147900, Glyma.17G153000, Glyma.17G165400, Glyma.17G169200, Glyma.17G177400, Glyma.17G179700, Glyma.17G180600, Glyma.17G185000, Glyma.17G190200, Glyma.17G195000, Glyma.17G195100, Glyma.17G200300, Glyma.17G217700, Glyma.17G240700, Glyma.17G245800, Glyma.17G247600, Glyma.17G252300, Glyma.18G012800,
Glyma.18G015700, Glyma.18G027200, Glyma.18G027400, Glyma.18G027800, Glyma.18G031400, Glyma.18G037700, Glyma.18G044700, Glyma.18G050600, Glyma.18G050900, Glyma.18G061500, Glyma.18G063400, Glyma.18G064800, Glyma.18G065900, Glyma.18G078100, Glyma.18G083300, Glyma.18G084700, Glyma.18G087900, Glyma.18G092400, Glyma.18G094600, Glyma.18G094700, Glyma.18G094800, Glyma.18G095600, Glyma.18G098600, Glyma.18G100000, Glyma.18G102000,
Glyma.18G103600, Glyma.18G107200, Glyma.18G110500, Glyma.18G112900, Glyma.18G113400, Glyma.18G114500, Glyma.18G116400, Glyma.18G117100, Glyma.18G120000, Glyma.18G125400, Glyma.18G125500, Glyma.18G130400, Glyma.18G135700, Glyma.18G137600, Glyma.18G141800, Glyma.18G142900, Glyma.18G144500, Glyma.18G147200, Glyma.18G152200, Glyma.18G154400, Glyma.18G162600, Glyma.18G163700, Glyma.18G170700, Glyma.18G174400, Glyma.18G180500,
Glyma.18G183900, Glyma.18G190200, Glyma.18G191500, Glyma.18G204200, Glyma.18G204500, Glyma.18G204600, Glyma.18G212500, Glyma.18G213600, Glyma.18G221000, Glyma.18G226900, Glyma.18G227000, Glyma.18G227500, Glyma.18G240500, Glyma.18G241000, Glyma.18G242800, Glyma.18G243600, Glyma.18G245700, Glyma.18G254000, Glyma.18G260300, Glyma.18G261900, Glyma.18G262700, Glyma.18G277900, Glyma.18G278200, Glyma.18G280200, Glyma.18G281700,
Glyma.18G284300, Glyma.18G286300, Glyma.18G288300, Glyma.18G289600, Glyma.18G289900, Glyma.18G290100, Glyma.18G290800, Glyma.18G293800, Glyma.19G002700, Glyma.19G004300, Glyma.19G009100, Glyma.19G009800, Glyma.19G015500, Glyma.19G018000, Glyma.19G021600, Glyma.19G023800, Glyma.19G025000, Glyma.19G026100, Glyma.19G028500, Glyma.19G030200, Glyma.19G030300, Glyma.19G037700, Glyma.19G038600, Glyma.19G042800, Glyma.19G046000,
Glyma.19G058800, Glyma.19G059800, Glyma.19G063000, Glyma.19G064600, Glyma.19G065200, Glyma.19G067000, Glyma.19G070900, Glyma.19G072400, Glyma.19G074300, Glyma.19G077100, Glyma.19G080400, Glyma.19G081700, Glyma.19G085600, Glyma.19G087000, Glyma.19G089400, Glyma.19G093200, Glyma.19G096400, Glyma.19G098800, Glyma.19G101500, Glyma.19G102300, Glyma.19G103200, Glyma.19G105400, Glyma.19G106600, Glyma.19G107900, Glyma.19G132400,
Glyma.19G132700, Glyma.19G142500, Glyma.19G147800, Glyma.19G152000, Glyma.19G156000, Glyma.19G160900, Glyma.19G168600, Glyma.19G169200, Glyma.19G173100, Glyma.19G173900, Glyma.19G176100, Glyma.19G177500, Glyma.19G178400, Glyma.19G189700, Glyma.19G196500, Glyma.19G200600, Glyma.19G202900, Glyma.19G205700, Glyma.19G208800, Glyma.19G209100, Glyma.19G209200, Glyma.19G211800, Glyma.19G212100, Glyma.19G212200, Glyma.19G214300,
Glyma.19G217200, Glyma.19G217700, Glyma.19G228800, Glyma.19G241500, Glyma.19G244800, Glyma.19G244900, Glyma.19G249700, Glyma.19G251300, Glyma.19G253700, Glyma.19G254600, Glyma.20G001900, Glyma.20G002300, Glyma.20G003800, Glyma.20G007300, Glyma.20G011600, Glyma.20G011900, Glyma.20G020900, Glyma.20G021300, Glyma.20G025600, Glyma.20G028100, Glyma.20G029100, Glyma.20G035700, Glyma.20G035800, Glyma.20G042800, Glyma.20G044000,
Glyma.20G048700, Glyma.20G048900, Glyma.20G052200, Glyma.20G058900, Glyma.20G061000, Glyma.20G061200, Glyma.20G063700, Glyma.20G064900, Glyma.20G071100, Glyma.20G071500, Glyma.20G072300, Glyma.20G073500, Glyma.20G079100, Glyma.20G083600, Glyma.20G085500, Glyma.20G093200, Glyma.20G094900, Glyma.20G096500, Glyma.20G106300, Glyma.20G115700, Glyma.20G117700, Glyma.20G118100, Glyma.20G120200, Glyma.20G124200, Glyma.20G142500,
Glyma.20G159300, Glyma.20G159700, Glyma.20G160200, Glyma.20G161400, Glyma.20G161500, Glyma.20G163600, Glyma.20G166500, Glyma.20G170200, Glyma.20G171600, Glyma.20G183300, Glyma.20G205000, Glyma.20G212000, Glyma.20G216000, Glyma.20G218000, Glyma.20G220700, Glyma.20G228200, Glyma.20G234500, Glyma.20G239300, Glyma.U004500, Glyma.U008400, Glyma.U013000, Glyma.U033100, Glyma.U037700, Glyma.U040900, Glyma.U041400,
Glyma.U042100
